Biosynthesis of various plant secondary metabolites - Micromonospora cathayae
KEGG pathway mcay00999
Organism: Micromonospora cathayae (Prokaryotes > Bacteria > Actinomycetota > Micromonospora)
The steps and any description are KEGG's general ones. This genome's genes are matched to them by orthology.
Only part of this genome's gene assignments is listed here.
Class: Metabolism > Biosynthesis of other secondary metabolites

## Reactions
* L-Methionine => S-Adenosyl-L-methionine. Orthophosphate + Diphosphate + S-Adenosyl-L-methionine <=> ATP + L-Methionine + H2O (R00177, EC 2.5.1.6). Catalysed by S-adenosylmethionine synthetase: metK (PVK37_17625), metK (PVK37_17735).
* cis-beta-D-Glucosyl-2-hydroxycinnamate => cis-2-Hydroxycinnamate. cis-beta-D-Glucosyl-2-hydroxycinnamate + H2O <=> cis-2-Hydroxycinnamate + D-Glucose (R04998, EC 3.2.1.21). Catalysed by beta-glucosidase: PVK37_21050, PVK37_23195; beta-glucosidase: PVK37_15320.
